# RNA processing > organelle machinery > pre-mRNA splicing > plastidial RNA splicing > group-II intron splicing > basal splicing factor (WTF1)

Organism: Triticum dicoccoides
Source: MapMan bin assignment (PLAZA 5.0)

Genes assigned to this bin (2):
- TRIDC1AG060450
- LOC119349635 (protein WHAT'S THIS FACTOR 1 homolog, chloroplastic-like)

Identifier: 16.11.4.1.1.4
Parent bin: RNA processing > organelle machinery > pre-mRNA splicing > plastidial RNA splicing > group-II intron splicing
